One subsystem of Vibrio_splendidus_S51_bc46__testmultiplegenomes_RAST_fbamodel_SEED_model (TheMEMOLab/SalmonMicrobialGenomeAtlas_SMGA), a genome-scale metabolic model of Vibrio splendidus: 30 reactions and 42 genes.
The model file names no subsystems; reactions are grouped by the subsystem or pathway that their identifiers have in BiGG, VMH, KEGG or MetaCyc, so a group may be only a fragment of its pathway.

1. ATP:L-aspartate 4-phosphotransferase, EC 2.7.2.4
   ATP + L-Aspartate <=> ADP + 4-Phospho-L-aspartate  (cytosol_0)
   Genes: Vibrio_splendidus_S51_bc46__testmultiplegenomes.RAST.CDS.324 or Vibrio_splendidus_S51_bc46__testmultiplegenomes.RAST.CDS.2671 or Vibrio_splendidus_S51_bc46__testmultiplegenomes.RAST.CDS.502 or Vibrio_splendidus_S51_bc46__testmultiplegenomes.RAST.CDS.2940

2. L-Aspartate-4-semialdehyde:NADP+ oxidoreductase (phosphorylating), EC 1.2.1.11
   NADPH + H+ + 4-Phospho-L-aspartate => NADP + Phosphate + L-Aspartate4-semialdehyde  (cytosol_0)
   Genes: Vibrio_splendidus_S51_bc46__testmultiplegenomes.RAST.CDS.2224 or Vibrio_splendidus_S51_bc46__testmultiplegenomes.RAST.CDS.2273

3. L-Homoserine:NAD+ oxidoreductase, EC 1.1.1.3
   NAD + L-Homoserine <=> NADH + H+ + L-Aspartate4-semialdehyde  (cytosol_0)
   Genes: Vibrio_splendidus_S51_bc46__testmultiplegenomes.RAST.CDS.2940 or Vibrio_splendidus_S51_bc46__testmultiplegenomes.RAST.CDS.502

4. L-Homoserine:NADP+ oxidoreductase, EC 1.1.1.3
   NADP + L-Homoserine <=> NADPH + H+ + L-Aspartate4-semialdehyde  (cytosol_0)
   Genes: Vibrio_splendidus_S51_bc46__testmultiplegenomes.RAST.CDS.2940 or Vibrio_splendidus_S51_bc46__testmultiplegenomes.RAST.CDS.502

5. ATP:(R)-glycerate 3-phosphotransferase, EC 2.7.1.31
   ATP + Glycerate => ADP + H+ + 3-Phosphoglycerate  (cytosol_0)
   Genes: Vibrio_splendidus_S51_bc46__testmultiplegenomes.RAST.CDS.4020

6. 3-Phospho-D-glycerate:NAD+ 2-oxidoreductase, EC 1.1.1.95
   NAD + 3-Phosphoglycerate <=> NADH + H+ + 3-Phosphonooxypyruvate  (cytosol_0)
   Genes: Vibrio_splendidus_S51_bc46__testmultiplegenomes.RAST.CDS.1522 or Vibrio_splendidus_S51_bc46__testmultiplegenomes.RAST.CDS.3006 or Vibrio_splendidus_S51_bc46__testmultiplegenomes.RAST.CDS.2713

7. 3-Phosphoserine:2-oxoglutarate aminotransferase, EC 2.6.1.52
   2-Oxoglutarate + phosphoserine <=> L-Glutamate + 3-Phosphonooxypyruvate  (cytosol_0)
   Genes: Vibrio_splendidus_S51_bc46__testmultiplegenomes.RAST.CDS.1227

8. Aminoacetone:oxygen oxidoreductase(deaminating)(flavin-containing), EC 1.4.3.21, 1.4.3.4
   H2O + O2 + Aminoacetone => NH3 + H2O2 + 2-Oxopropanal  (cytosol_0)
   Genes: Vibrio_splendidus_S51_bc46__testmultiplegenomes.RAST.CDS.4286 or Vibrio_splendidus_S51_bc46__testmultiplegenomes.RAST.CDS.4287

9. D-Glycerate:NADP+ 2-oxidoreductase, EC 1.1.1.79, 1.1.1.81
   NADP + Glycerate <=> NADPH + H+ + Hydroxypyruvate  (cytosol_0)
   Genes: Vibrio_splendidus_S51_bc46__testmultiplegenomes.RAST.CDS.362

10. L-Serine:pyruvate aminotransferase, EC 2.6.1.51
   Pyruvate + L-Serine <=> L-Alanine + Hydroxypyruvate  (cytosol_0)
   Genes: Vibrio_splendidus_S51_bc46__testmultiplegenomes.RAST.CDS.325

11. D Glycerate NAD plus 2 oxidoreductase, EC 1.1.1.26, 1.1.1.29, 1.1.1.81
   NAD + Glycerate <=> NADH + H+ + Hydroxypyruvate  (cytosol_0)
   Genes: Vibrio_splendidus_S51_bc46__testmultiplegenomes.RAST.CDS.362

12. ATP:L-homoserine O-phosphotransferase, EC 2.7.1.39
   ATP + L-Homoserine => ADP + H+ + O-Phospho-L-homoserine  (cytosol_0)
   Genes: Vibrio_splendidus_S51_bc46__testmultiplegenomes.RAST.CDS.503

13. O phospho L homoserine phosphate lyase adding waterL threonine forming, EC 4.2.3.1, 4.2.99.2
   H2O + O-Phospho-L-homoserine => Phosphate + L-Threonine  (cytosol_0)
   Genes: Vibrio_splendidus_S51_bc46__testmultiplegenomes.RAST.CDS.504

14. L threonine ammonia lyase 2 oxobutanoate forming, EC 4.3.1.19
   L-Threonine => NH3 + 2-Oxobutyrate  (cytosol_0)
   Genes: Vibrio_splendidus_S51_bc46__testmultiplegenomes.RAST.CDS.3148

15. L-Threonine:NAD+ oxidoreductase, EC 1.1.1.103
   NAD + L-Threonine <=> NADH + H+ + L-2-Amino-acetoacetate  (cytosol_0)
   Genes: Vibrio_splendidus_S51_bc46__testmultiplegenomes.RAST.CDS.3730

16. L threonine acetaldehyde lyase glycine forming, EC 4.1.2.5
   L-Threonine <=> Glycine + Acetaldehyde  (cytosol_0)
   Genes: Vibrio_splendidus_S51_bc46__testmultiplegenomes.RAST.CDS.3315 or Vibrio_splendidus_S51_bc46__testmultiplegenomes.RAST.CDS.3721

17. 5,10-Methylenetetrahydrofolate:glycine hydroxymethyltransferase, EC 2.1.2.1
   H2O + Glycine + 5-10-Methylenetetrahydrofolate <=> L-Serine + Tetrahydrofolate  (cytosol_0)
   Genes: Vibrio_splendidus_S51_bc46__testmultiplegenomes.RAST.CDS.3505 or Vibrio_splendidus_S51_bc46__testmultiplegenomes.RAST.CDS.2446

18. L-serine ammonia-lyase, EC 4.2.1.13, 4.3.1.17, 4.3.1.19
   L-Serine => NH3 + Pyruvate  (cytosol_0)
   Genes: ((Vibrio_splendidus_S51_bc46__testmultiplegenomes.RAST.CDS.966 or Vibrio_splendidus_S51_bc46__testmultiplegenomes.RAST.CDS.3762 or Vibrio_splendidus_S51_bc46__testmultiplegenomes.RAST.CDS.1248) and (Vibrio_splendidus_S51_bc46__testmultiplegenomes.RAST.CDS.966 or Vibrio_splendidus_S51_bc46__testmultiplegenomes.RAST.CDS.3762 or Vibrio_splendidus_S51_bc46__testmultiplegenomes.RAST.CDS.1248)) or Vibrio_splendidus_S51_bc46__testmultiplegenomes.RAST.CDS.3148

19. L serine hydro lyase adding 1 C indol 3 ylglycerol 3 phosphate L tryptophan and glyceraldehyde 3 phosphate forming, EC 4.2.1.20
   L-Serine + Indoleglycerol phosphate => H2O + L-Tryptophan + Glyceraldehyde3-phosphate  (cytosol_0)
   Genes: Vibrio_splendidus_S51_bc46__testmultiplegenomes.RAST.CDS.1997 and Vibrio_splendidus_S51_bc46__testmultiplegenomes.RAST.CDS.1998

20. S aminomethyldihydrolipoylprotein 6S tetrahydrofolate aminomethyltransferase ammonia forming, EC 2.1.2.10
   Tetrahydrofolate + S-Aminomethyldihydrolipoylprotein => NH3 + 5-10-Methylenetetrahydrofolate + Dihydrolipolprotein  (cytosol_0)
   Genes: Vibrio_splendidus_S51_bc46__testmultiplegenomes.RAST.CDS.3503 and Vibrio_splendidus_S51_bc46__testmultiplegenomes.RAST.CDS.3506

21. dihydrolipoylprotein:NAD+ oxidoreductase, EC 1.8.1.4
   NAD + Dihydrolipolprotein <=> NADH + H+ + Lipoylprotein  (cytosol_0)
   Genes: Vibrio_splendidus_S51_bc46__testmultiplegenomes.RAST.CDS.2929

22. glycine lipoylprotein oxidoreductase decarboxylating and acceptor aminomethylating, EC 1.4.4.2
   Glycine + H+ + Lipoylprotein => CO2 + S-Aminomethyldihydrolipoylprotein  (cytosol_0)
   Genes: Vibrio_splendidus_S51_bc46__testmultiplegenomes.RAST.CDS.3507

23. L-Allothreonine acetaldehyde-lyase, EC 4.1.2.48, 4.1.2.49, 4.1.2.5
   L-Allothreonine <=> Glycine + Acetaldehyde  (cytosol_0)
   Genes: Vibrio_splendidus_S51_bc46__testmultiplegenomes.RAST.CDS.3721 or Vibrio_splendidus_S51_bc46__testmultiplegenomes.RAST.CDS.3315

24. Acetyl CoA glycine C acetyltransferase, EC 2.3.1.29
   Acetyl-CoA + Glycine => CoA + L-2-Amino-acetoacetate  (cytosol_0)
   Genes: Vibrio_splendidus_S51_bc46__testmultiplegenomes.RAST.CDS.3731

25. Succinyl-CoA:glycine C-succinyl-transferase(decarboxylating), EC 2.3.1.37
   Succinyl-CoA + Glycine + H+ => CO2 + 5-Aminolevulinate + CoA  (cytosol_0)
   Genes: unknown gene

26. O phospho L serine phosphohydrolase, EC 3.1.3.3
   H2O + phosphoserine => Phosphate + L-Serine  (cytosol_0)
   Genes: Vibrio_splendidus_S51_bc46__testmultiplegenomes.RAST.CDS.2559 or Vibrio_splendidus_S51_bc46__testmultiplegenomes.RAST.CDS.4231

27. D-serine ammonia-lyase, EC 4.3.1.18
   D-Serine => NH3 + Pyruvate  (cytosol_0)
   Genes: Vibrio_splendidus_S51_bc46__testmultiplegenomes.RAST.CDS.4177 or Vibrio_splendidus_S51_bc46__testmultiplegenomes.RAST.CDS.3525

28. choline dehydrogenase, EC 1.1.1.1
   NAD + Choline <=> NADH + H+ + Betaine aldehyde  (cytosol_0)
   Genes: Vibrio_splendidus_S51_bc46__testmultiplegenomes.RAST.CDS.4156 or (Vibrio_splendidus_S51_bc46__testmultiplegenomes.RAST.CDS.3717 or Vibrio_splendidus_S51_bc46__testmultiplegenomes.RAST.CDS.2221 or Vibrio_splendidus_S51_bc46__testmultiplegenomes.RAST.CDS.4119)

29. p-cumic alcohol:NAD+ oxidoreductase, EC 1.2.1.8
   H2O + NAD + Betaine aldehyde => NADH + 2 H+ + BET  (cytosol_0)
   Genes: Vibrio_splendidus_S51_bc46__testmultiplegenomes.RAST.CDS.4157

30. p-Cumic alcohol:NADP+ oxidoreductase, EC 1.2.1.8
   H2O + NADP + Betaine aldehyde => NADPH + 2 H+ + BET  (cytosol_0)
   Genes: Vibrio_splendidus_S51_bc46__testmultiplegenomes.RAST.CDS.4157

Subsystem: Glycine, serine and threonine metabolism